Manes.18G048100 targets
Manihot esculenta, PlantRegMap

Method: promoter scan with the factor's binding motif, no further support

Genes with the motif in their promoter (1349):
Manes.09G181700, Manes.14G156700, Manes.08G122200, Manes.17G066900, Manes.11G145500, Manes.10G005500, Manes.17G009700, Manes.12G073200, Manes.03G085300, Manes.14G119600, Manes.06G084000, Manes.13G096400, Manes.11G082000, Manes.05G080400, Manes.01G055000, Manes.06G078100, Manes.02G147700, Manes.05G208200, Manes.18G070500, Manes.02G066700, Manes.13G052700, Manes.17G109000, Manes.S024900, Manes.01G253500, Manes.05G011900,
Manes.15G063300, Manes.12G070900, Manes.01G214000, Manes.15G057200, Manes.12G019700, Manes.13G091300, Manes.05G144900, Manes.S036400, Manes.05G136100, Manes.15G044300, Manes.04G000600, Manes.03G087700, Manes.05G015500, Manes.08G105200, Manes.03G201800, Manes.14G069400, Manes.15G035600, Manes.15G146300, Manes.08G052400, Manes.01G185300, Manes.01G248500, Manes.15G076100, Manes.03G051600, Manes.13G100300, Manes.15G163800,
Manes.04G121600, Manes.15G122200, Manes.10G097800, Manes.02G040600, Manes.18G000300, Manes.05G018300, Manes.14G158400, Manes.03G033800, Manes.11G014800, Manes.09G092400, Manes.16G130700, Manes.13G115900, Manes.02G024900, Manes.02G183800, Manes.13G106600, Manes.09G113300, Manes.15G056900, Manes.04G027200, Manes.05G080600, Manes.16G007800, Manes.09G173700, Manes.03G196300, Manes.05G011300, Manes.01G106200, Manes.11G152700,
Manes.04G031200, Manes.09G095600, Manes.03G162600, Manes.12G113300, Manes.13G049000, Manes.03G042000, Manes.13G078500, Manes.12G137000, Manes.03G184900, Manes.11G055700, Manes.15G026900, Manes.09G090600, Manes.17G028200, Manes.09G106900, Manes.11G162900, Manes.01G216900, Manes.12G069600, Manes.18G105000, Manes.01G188100, Manes.16G131800, Manes.05G068000, Manes.15G013500, Manes.06G148000, Manes.11G087200, Manes.07G094600,
Manes.12G028600, Manes.14G059500, Manes.02G157300, Manes.04G055500, Manes.08G116600, Manes.13G041000, Manes.17G085400, Manes.15G166000, Manes.04G076300, Manes.06G024900, Manes.04G099700, Manes.12G157400, Manes.17G008300, Manes.04G042700, Manes.08G016000, Manes.14G028200, Manes.03G159200, Manes.16G084400, Manes.06G103400, Manes.08G111500, Manes.14G124200, Manes.04G098600, Manes.12G035000, Manes.01G046200, Manes.06G086700,
Manes.08G000500, Manes.06G083900, Manes.12G095700, Manes.02G042600, Manes.17G112100, Manes.08G030300, Manes.01G007300, Manes.05G014800, Manes.11G135500, Manes.02G109000, Manes.12G119000, Manes.15G039500, Manes.01G080300, Manes.17G117000, Manes.05G147800, Manes.S038700, Manes.18G063100, Manes.15G007000, Manes.05G031500, Manes.04G135300, Manes.04G140800, Manes.03G173600, Manes.13G066800, Manes.04G022500, Manes.11G058800,
Manes.01G080700, Manes.02G009700, Manes.01G133900, Manes.01G208700, Manes.02G031700, Manes.06G035000, Manes.S093400, Manes.02G125200, Manes.01G082300, Manes.03G152600, Manes.05G133800, Manes.08G103000, Manes.17G002000, Manes.08G098100, Manes.03G161900, Manes.02G030400, Manes.04G141200, Manes.11G038700, Manes.09G067200, Manes.16G136900, Manes.15G086600, Manes.10G127400, Manes.03G097800, Manes.15G027900, Manes.16G111000,
Manes.05G178600, Manes.02G101200, Manes.16G052700, Manes.02G001000, Manes.18G121900, Manes.01G112500, Manes.04G007100, Manes.16G081000, Manes.06G049600, Manes.07G127800, Manes.12G033800, Manes.15G069000, Manes.18G125700, Manes.15G185100, Manes.08G133400, Manes.11G072400, Manes.03G009300, Manes.12G127400, Manes.14G069600, Manes.14G133700, Manes.10G073300, Manes.08G076000, Manes.10G016300, Manes.03G124500, Manes.06G065700,
Manes.14G012400, Manes.18G082500, Manes.03G053300, Manes.15G057500, Manes.09G070900, Manes.05G187700, Manes.03G010100, Manes.08G151600, Manes.02G173300, Manes.05G144700, Manes.08G057000, Manes.16G004500, Manes.01G066300, Manes.14G130100, Manes.17G047100, Manes.03G134700, Manes.10G042500, Manes.S037600, Manes.11G133000, Manes.08G008100, Manes.02G183900, Manes.18G138700, Manes.15G017400, Manes.06G108600, Manes.01G019500,
Manes.06G090300, Manes.09G168000, Manes.16G109700, Manes.16G098100, Manes.12G119100, Manes.12G020900, Manes.03G159600, Manes.13G020400, Manes.04G120700, Manes.09G079200, Manes.03G042600, Manes.15G183400, Manes.06G157800, Manes.08G023200, Manes.15G050800, Manes.16G090000, Manes.02G058600, Manes.16G050400, Manes.04G159700, Manes.10G052600, Manes.03G211700, Manes.03G207600, Manes.03G176300, Manes.04G025900, Manes.12G142400,
Manes.15G057900, Manes.01G006600, Manes.05G204200, Manes.14G057700, Manes.06G162800, Manes.09G176200, Manes.09G179300, Manes.12G133500, Manes.14G064600, Manes.18G067400, Manes.07G046000, Manes.09G156800, Manes.13G044300, Manes.06G176100, Manes.02G210900, Manes.08G036600, Manes.11G052600, Manes.13G063900, Manes.17G071300, Manes.02G219700, Manes.16G042700, Manes.16G136400, Manes.09G151900, Manes.15G019700, Manes.18G113800,
Manes.11G140900, Manes.01G066500, Manes.05G126700, Manes.16G099600, Manes.11G021800, Manes.11G144400, Manes.05G114200, Manes.08G076600, Manes.04G042300, Manes.07G119800, Manes.05G030100, Manes.15G154600, Manes.08G102900, Manes.15G121700, Manes.03G144500, Manes.16G032700, Manes.02G024800, Manes.14G170900, Manes.02G197100, Manes.02G092300, Manes.15G150800, Manes.15G033200, Manes.16G006100, Manes.02G120700, Manes.01G272100,
Manes.01G076900, Manes.06G046400, Manes.08G114700, Manes.08G082300, Manes.09G094800, Manes.07G130700, Manes.01G055500, Manes.10G022000, Manes.15G050600, Manes.01G182300, Manes.03G100100, Manes.01G112200, Manes.01G166100, Manes.01G187600, Manes.15G001400, Manes.04G150000, Manes.09G007900, Manes.04G058300, Manes.01G050900, Manes.02G071700, Manes.03G162400, Manes.16G125000, Manes.05G040000, Manes.11G045800, Manes.01G102400,
Manes.14G116700, Manes.05G197600, Manes.06G099100, Manes.02G022900, Manes.14G089900, Manes.03G199300, Manes.02G024600, Manes.16G073700, Manes.06G000200, Manes.01G127600, Manes.05G004500, Manes.14G054400, Manes.05G007300, Manes.16G004300, Manes.03G031800, Manes.16G031900, Manes.14G144500, Manes.08G053600, Manes.05G021900, Manes.15G186900, Manes.02G139100, Manes.05G183100, Manes.14G027900, Manes.02G044000, Manes.04G112200,
Manes.02G003400, Manes.04G000500, Manes.S018700, Manes.11G061100, Manes.01G071700, Manes.17G100500, Manes.03G038100, Manes.04G010600, Manes.14G130200, Manes.07G116500, Manes.08G026000, Manes.18G070600, Manes.18G019900, Manes.06G068400, Manes.06G161200, Manes.05G146200, Manes.02G201000, Manes.08G159200, Manes.02G169800, Manes.10G149500, Manes.17G093400, Manes.02G182700, Manes.05G096600, Manes.15G009900, Manes.12G131100,
Manes.10G129000, Manes.16G076400, Manes.14G123500, Manes.09G180600, Manes.06G005800, Manes.07G101200, Manes.02G027200, Manes.08G082400, Manes.02G143900, Manes.13G096200, Manes.03G173300, Manes.11G023300, Manes.07G143300, Manes.06G110900, Manes.15G109200, Manes.16G023700, Manes.09G180700, Manes.12G049300, Manes.05G199100, Manes.11G113900, Manes.18G001000, Manes.14G069500, Manes.18G038800, Manes.05G080500, Manes.01G260800,
Manes.02G159900, Manes.05G114700, Manes.05G135100, Manes.16G034400, Manes.16G025900, Manes.09G047300, Manes.02G016300, Manes.06G025700, Manes.13G001500, Manes.03G019400, Manes.14G025500, Manes.11G066600, Manes.08G107900, Manes.03G212700, Manes.07G082800, Manes.02G015600, Manes.08G120500, Manes.11G008000, Manes.08G012800, Manes.12G154000, Manes.04G122600, Manes.18G075700, Manes.18G019100, Manes.05G084500, Manes.17G062700,
Manes.01G170400, Manes.05G117500, Manes.01G160300, Manes.05G067200, Manes.07G130000, Manes.09G042800, Manes.12G076800, Manes.04G119400, Manes.17G033400, Manes.03G058400, Manes.11G032900, Manes.15G035700, Manes.12G109500, Manes.10G070300, Manes.03G188400, Manes.08G148200, Manes.03G194000, Manes.16G045800, Manes.03G134500, Manes.06G055900, Manes.12G154600, Manes.06G106000, Manes.05G176400, Manes.07G028500, Manes.04G091600,
Manes.13G095900, Manes.06G080400, Manes.12G102600, Manes.06G000800, Manes.06G130800, Manes.14G092300, Manes.15G081200, Manes.15G044500, Manes.04G070000, Manes.05G063900, Manes.02G009300, Manes.09G095000, Manes.12G052000, Manes.04G102800, Manes.05G030200, Manes.11G049500, Manes.09G031900, Manes.01G260900, Manes.18G118800, Manes.04G090300, Manes.14G100700, Manes.18G006300, Manes.11G163200, Manes.09G174900, Manes.01G074600,
Manes.01G155300, Manes.02G129900, Manes.11G142100, Manes.09G042100, Manes.12G127600, Manes.04G135100, Manes.10G084200, Manes.06G153100, Manes.07G018100, Manes.09G090500, Manes.03G049500, Manes.06G023000, Manes.08G041000, Manes.02G186800, Manes.16G028500, Manes.09G147700, Manes.15G100900, Manes.13G053600, Manes.09G009800, Manes.09G111900, Manes.01G036300, Manes.01G220400, Manes.15G080500, Manes.05G026900, Manes.03G116900,
Manes.15G047700, Manes.13G054800, Manes.15G102500, Manes.03G030200, Manes.07G057400, Manes.03G204400, Manes.07G125400, Manes.08G086100, Manes.08G002100, Manes.04G076800, Manes.04G075000, Manes.13G026800, Manes.09G071300, Manes.18G003200, Manes.11G154900, Manes.02G164800, Manes.05G138200, Manes.07G136900, Manes.01G235600, Manes.07G028600, Manes.08G172000, Manes.03G023200, Manes.09G073400, Manes.17G066800, Manes.01G123100,
Manes.14G013400, Manes.13G029800, Manes.12G130600, Manes.S036700, Manes.03G150400, Manes.05G043800, Manes.02G033200, Manes.01G272200, Manes.03G046100, Manes.S101500, Manes.18G024000, Manes.17G047900, Manes.04G157200, Manes.18G117200, Manes.03G207200, Manes.08G018000, Manes.02G044100, Manes.17G116600, Manes.03G196600, Manes.04G148000, Manes.09G024300, Manes.14G099400, Manes.16G112900, Manes.12G035600, Manes.01G193200,
Manes.08G112600, Manes.10G131600, Manes.08G167900, Manes.14G006600, Manes.15G102000, Manes.01G001000, Manes.01G083700, Manes.11G027800, Manes.03G026400, Manes.09G082600, Manes.01G067500, Manes.03G064900, Manes.04G024600, Manes.03G114200, Manes.05G022600, Manes.03G016100, Manes.01G168800, Manes.15G064600, Manes.01G185600, Manes.13G087300, Manes.11G022600, Manes.07G112000, Manes.11G091600, Manes.07G021600, Manes.S072900,
Manes.01G149500, Manes.13G060100, Manes.02G074800, Manes.10G149000, Manes.18G028000, Manes.14G058200, Manes.08G170000, Manes.10G012700, Manes.01G171900, Manes.11G137100, Manes.04G142100, Manes.12G113200, Manes.01G211000, Manes.15G149700, Manes.01G235500, Manes.02G102200, Manes.02G076600, Manes.16G001200, Manes.14G101300, Manes.01G270000, Manes.11G009800, Manes.04G023700, Manes.14G165500, Manes.17G029100, Manes.15G057700,
Manes.15G045600, Manes.01G269000, Manes.11G011700, Manes.03G136500, Manes.S051900, Manes.01G144800, Manes.18G082100, Manes.15G082600, Manes.02G162100, Manes.07G034500, Manes.06G092200, Manes.16G019600, Manes.02G078000, Manes.12G140000, Manes.03G055900, Manes.11G093500, Manes.15G041400, Manes.05G098800, Manes.12G109200, Manes.05G062700, Manes.16G136800, Manes.14G163100, Manes.16G030400, Manes.05G163300, Manes.03G035500,
Manes.04G100800, Manes.02G040100, Manes.11G119700, Manes.02G034200, Manes.17G114400, Manes.11G085700, Manes.14G089400, Manes.05G094800, Manes.02G152000, Manes.11G098400, Manes.08G044800, Manes.01G067400, Manes.17G097300, Manes.13G132700, Manes.15G093600, Manes.18G024200, Manes.16G068600, Manes.12G103000, Manes.09G034800, Manes.08G170900, Manes.01G043200, Manes.16G019800, Manes.16G095600, Manes.18G031000, Manes.03G048200,
Manes.08G166700, Manes.17G096900, Manes.03G053400, Manes.15G071600, Manes.11G082600, Manes.04G110000, Manes.01G179300, Manes.14G075700, Manes.18G095400, Manes.01G124200, Manes.04G007900, Manes.09G120000, Manes.03G037800, Manes.03G018100, Manes.01G022300, Manes.01G062200, Manes.12G133700, Manes.17G087400, Manes.06G010100, Manes.04G065200, Manes.14G005300, Manes.01G042200, Manes.12G021700, Manes.01G177300, Manes.18G040700,
Manes.15G004100, Manes.16G033300, Manes.01G129000, Manes.03G127900, Manes.10G090800, Manes.15G125100, Manes.05G077300, Manes.15G082500, Manes.05G080100, Manes.11G102400, Manes.01G082200, Manes.02G121100, Manes.15G084800, Manes.05G071600, Manes.12G150900, Manes.02G181300, Manes.14G070300, Manes.18G013200, Manes.11G138300, Manes.15G180600, Manes.14G060300, Manes.14G110200, Manes.02G036200, Manes.18G078600, Manes.03G117900,
Manes.15G045400, Manes.15G135600, Manes.02G111000, Manes.14G135000, Manes.01G006500, Manes.10G034700, Manes.13G097800, Manes.14G118600, Manes.01G235400, Manes.08G167400, Manes.06G130100, Manes.10G019500, Manes.05G116400, Manes.18G083600, Manes.18G069700, Manes.03G164400, Manes.17G036800, Manes.10G151800, Manes.16G107000, Manes.09G112600, Manes.15G063200, Manes.17G010900, Manes.17G037300, Manes.11G100600, Manes.13G146400,
Manes.09G090100, Manes.16G102000, Manes.17G115400, Manes.14G086500, Manes.18G050600, Manes.08G112000, Manes.13G053200, Manes.07G056300, Manes.04G078600, Manes.18G115100, Manes.07G128600, Manes.01G202700, Manes.05G039100, Manes.01G084600, Manes.09G152100, Manes.11G160000, Manes.01G189500, Manes.07G080300, Manes.18G065200, Manes.01G003800, Manes.11G165300, Manes.08G048100, Manes.01G006800, Manes.15G187800, Manes.07G058300,
Manes.14G028700, Manes.07G092300, Manes.05G067800, Manes.04G070200, Manes.09G073200, Manes.15G168900, Manes.01G183800, Manes.04G025100, Manes.08G159600, Manes.03G002000, Manes.01G071100, Manes.08G028900, Manes.14G065800, Manes.10G007000, Manes.06G162900, Manes.14G153000, Manes.13G151400, Manes.03G114300, Manes.17G037600, Manes.08G113300, Manes.08G031900, Manes.06G011400, Manes.16G082800, Manes.05G176800, Manes.09G088900,
Manes.13G139000, Manes.18G104100, Manes.07G104900, Manes.06G082800, Manes.02G176400, Manes.10G061700, Manes.01G151700, Manes.04G120800, Manes.12G046300, Manes.08G020500, Manes.06G143100, Manes.18G049100, Manes.02G055400, Manes.12G136700, Manes.01G027300, Manes.16G026900, Manes.09G024900, Manes.01G006900, Manes.01G244700, Manes.05G163000, Manes.16G136700, Manes.05G040700, Manes.16G020900, Manes.10G028900, Manes.S020700,
Manes.02G092500, Manes.08G018800, Manes.06G117300, Manes.02G132100, Manes.16G117800, Manes.15G039800, Manes.11G155100, Manes.14G118400, Manes.10G150100, Manes.15G117500, Manes.02G103000, Manes.15G074600, Manes.15G047100, Manes.08G097400, Manes.03G155800, Manes.08G135800, Manes.14G028800, Manes.09G009200, Manes.14G080000, Manes.04G102500, Manes.02G079200, Manes.04G032300, Manes.03G210400, Manes.14G152300, Manes.03G016200,
Manes.06G073900, Manes.09G116400, Manes.17G006200, Manes.S048200, Manes.08G023800, Manes.09G142800, Manes.06G169500, Manes.05G205100, Manes.02G172600, Manes.06G117100, Manes.15G120000, Manes.02G164000, Manes.08G037400, Manes.09G113500, Manes.07G134600, Manes.14G027100, Manes.05G125900, Manes.18G055800, Manes.18G122000, Manes.14G103500, Manes.12G082400, Manes.16G107200, Manes.05G137400, Manes.13G135000, Manes.14G037500,
Manes.10G032000, Manes.06G021700, Manes.04G076000, Manes.07G104400, Manes.14G001000, Manes.13G010000, Manes.07G041900, Manes.08G102200, Manes.01G241700, Manes.03G150200, Manes.13G058100, Manes.11G037500, Manes.14G164700, Manes.06G157100, Manes.09G146100, Manes.16G123400, Manes.02G067600, Manes.S050000, Manes.14G121000, Manes.18G103500, Manes.11G084600, Manes.15G057400, Manes.11G024000, Manes.08G062300, Manes.15G072900,
Manes.04G031700, Manes.18G050300, Manes.04G001500, Manes.01G006200, Manes.05G143400, Manes.S093700, Manes.05G162900, Manes.05G031600, Manes.15G050400, Manes.10G141700, Manes.04G059700, Manes.01G034400, Manes.14G035000, Manes.17G038200, Manes.09G018500, Manes.01G055200, Manes.16G027900, Manes.12G038200, Manes.11G160900, Manes.17G044100, Manes.13G023100, Manes.14G010100, Manes.09G052900, Manes.14G002500, Manes.08G001600,
Manes.04G083600, Manes.14G070400, Manes.08G022000, Manes.17G034100, Manes.03G154600, Manes.05G142300, Manes.02G024200, Manes.09G008100, Manes.04G094700, Manes.07G136500, Manes.15G184900, Manes.10G023200, Manes.12G079100, Manes.02G183100, Manes.13G153900, Manes.11G143900, Manes.09G175400, Manes.12G104000, Manes.08G127900, Manes.S033600, Manes.01G229400, Manes.14G132600, Manes.07G033900, Manes.12G027200, Manes.03G008400,
Manes.06G098800, Manes.17G082300, Manes.06G047200, Manes.06G150500, Manes.13G131500, Manes.08G022500, Manes.16G130600, Manes.01G135600, Manes.08G050600, Manes.10G121900, Manes.09G031800, Manes.18G041000, Manes.09G092700, Manes.16G119700, Manes.02G062700, Manes.03G072100, Manes.16G091900, Manes.01G274600, Manes.18G008400, Manes.18G025700, Manes.02G120500, Manes.07G019200, Manes.03G120700, Manes.12G024400, Manes.04G039500,
Manes.17G076600, Manes.11G162800, Manes.02G131200, Manes.07G138100, Manes.04G105100, Manes.01G091800, Manes.17G058200, Manes.16G128300, Manes.01G232000, Manes.05G024700, Manes.01G149100, Manes.07G026300, Manes.13G031700, Manes.17G048500, Manes.12G141800, Manes.12G029300, Manes.14G054300, Manes.01G203400, Manes.14G127800, Manes.02G116400, Manes.09G047400, Manes.11G122700, Manes.06G166800, Manes.09G044900, Manes.S058600,
Manes.17G045800, Manes.02G067800, Manes.12G004100, Manes.15G164000, Manes.02G063800, Manes.18G035700, Manes.01G127000, Manes.12G062600, Manes.11G053400, Manes.14G019700, Manes.S074800, Manes.06G059300, Manes.11G016600, Manes.05G083900, Manes.01G151400, Manes.05G167800, Manes.06G004800, Manes.03G029900, Manes.11G076400, Manes.14G090900, Manes.16G133100, Manes.01G242300, Manes.14G021500, Manes.01G020100, Manes.14G095100,
Manes.17G053200, Manes.15G084700, Manes.01G084900, Manes.11G071400, Manes.07G055000, Manes.10G077600, Manes.04G100600, Manes.16G084500, Manes.02G089300, Manes.11G034400, Manes.09G125200, Manes.14G106400, Manes.02G148800, Manes.08G171300, Manes.05G099400, Manes.01G190100, Manes.05G078100, Manes.03G124400, Manes.18G126200, Manes.09G115700, Manes.10G039300, Manes.03G089800, Manes.18G095300, Manes.03G046200, Manes.12G132500,
Manes.05G090100, Manes.09G061000, Manes.01G109600, Manes.02G182600, Manes.06G110600, Manes.02G011000, Manes.01G215100, Manes.06G020700, Manes.16G115100, Manes.05G081200, Manes.08G002600, Manes.03G200700, Manes.09G187700, Manes.10G048600, Manes.14G036400, Manes.02G114300, Manes.01G013700, Manes.17G067800, Manes.08G080200, Manes.15G098300, Manes.16G012500, Manes.14G066500, Manes.13G132600, Manes.14G040800, Manes.05G032000,
Manes.15G123200, Manes.01G046700, Manes.14G099200, Manes.07G126500, Manes.03G171000, Manes.11G139600, Manes.18G064300, Manes.06G129100, Manes.13G025400, Manes.01G099200, Manes.01G105600, Manes.09G131000, Manes.11G065100, Manes.14G166800, Manes.09G175100, Manes.04G009100, Manes.04G153900, Manes.05G153700, Manes.06G065300, Manes.14G126800, Manes.06G062700, Manes.01G178500, Manes.18G020800, Manes.11G158500, Manes.02G070500,
Manes.16G105800, Manes.18G097400, Manes.06G150600, Manes.12G133800, Manes.05G073600, Manes.09G187900, Manes.S056600, Manes.17G017400, Manes.07G138300, Manes.13G098000, Manes.07G029300, Manes.01G192300, Manes.06G178800, Manes.07G117300, Manes.05G161700, Manes.11G113400, Manes.08G160900, Manes.04G019500, Manes.10G081600, Manes.17G116300, Manes.09G006700, Manes.09G152800, Manes.07G016000, Manes.15G139200, Manes.S008200,
Manes.15G154900, Manes.13G021700, Manes.04G094000, Manes.11G136800, Manes.08G061200, Manes.16G097600, Manes.16G001300, Manes.01G226000, Manes.11G117700, Manes.06G099900, Manes.01G102900, Manes.03G018600, Manes.02G139400, Manes.07G000700, Manes.S049400, Manes.03G050700, Manes.08G097300, Manes.06G020200, Manes.05G037900, Manes.05G187200, Manes.12G139600, Manes.08G024900, Manes.13G062100, Manes.12G011000, Manes.03G143000,
Manes.10G003400, Manes.06G102100, Manes.13G038500, Manes.02G113000, Manes.14G139500, Manes.18G044600, Manes.08G156600, Manes.11G145900, Manes.11G010000, Manes.01G141900, Manes.11G076300, Manes.17G108000, Manes.03G010600, Manes.09G171400, Manes.10G133600, Manes.16G017000, Manes.03G109300, Manes.02G137400, Manes.05G152800, Manes.12G059700, Manes.04G113600, Manes.12G071100, Manes.02G098300, Manes.02G065600, Manes.05G172500,
Manes.02G042100, Manes.S051700, Manes.07G112400, Manes.15G017000, Manes.15G006700, Manes.15G029200, Manes.15G057600, Manes.01G040500, Manes.02G141600, Manes.03G001800, Manes.08G088600, Manes.16G109200, Manes.16G072000, Manes.02G177400, Manes.05G050100, Manes.05G125800, Manes.15G132400, Manes.S097300, Manes.14G092900, Manes.15G176500, Manes.09G108600, Manes.05G165900, Manes.08G048800, Manes.03G185100, Manes.11G108500,
Manes.16G023000, Manes.18G000700, Manes.16G135000, Manes.03G020500, Manes.09G118800, Manes.16G099700, Manes.07G028000, Manes.03G191000, Manes.09G103400, Manes.18G074900, Manes.08G123600, Manes.04G016100, Manes.04G095100, Manes.16G033800, Manes.13G076000, Manes.01G222000, Manes.16G106500, Manes.04G133100, Manes.11G061300, Manes.14G138500, Manes.01G146900, Manes.13G123500, Manes.02G155600, Manes.14G138400, Manes.08G005800,
Manes.01G162700, Manes.15G034500, Manes.07G080000, Manes.17G026400, Manes.03G107300, Manes.02G047600, Manes.08G003200, Manes.15G057000, Manes.11G103900, Manes.17G076700, Manes.16G129900, Manes.12G126700, Manes.03G171500, Manes.10G039200, Manes.10G141300, Manes.06G061300, Manes.01G027900, Manes.14G033300, Manes.15G051300, Manes.18G052600, Manes.05G095900, Manes.09G104300, Manes.09G118300, Manes.03G024600, Manes.09G170300,
Manes.02G190300, Manes.13G073200, Manes.12G071000, Manes.10G061400, Manes.16G061500, Manes.05G083100, Manes.15G025200, Manes.02G022600, Manes.10G150200, Manes.16G069200, Manes.18G077800, Manes.04G164000, Manes.03G031900, Manes.15G171600, Manes.05G002200, Manes.01G256400, Manes.02G221500, Manes.12G103100, Manes.07G056400, Manes.02G141700, Manes.04G094900, Manes.03G194700, Manes.04G122500, Manes.05G028300, Manes.05G087300,
Manes.01G007200, Manes.01G086900, Manes.01G181700, Manes.14G148200, Manes.02G105400, Manes.15G148200, Manes.01G188800, Manes.10G086500, Manes.07G012500, Manes.15G066300, Manes.15G077600, Manes.01G110400, Manes.18G105100, Manes.12G023800, Manes.13G008800, Manes.08G003300, Manes.08G019900, Manes.01G250400, Manes.05G094000, Manes.11G137000, Manes.04G088400, Manes.01G151100, Manes.17G048900, Manes.05G046700, Manes.16G133500,
Manes.12G063600, Manes.15G146400, Manes.04G142900, Manes.14G089500, Manes.13G091700, Manes.S107600, Manes.16G020400, Manes.10G046600, Manes.06G159700, Manes.02G100400, Manes.09G161100, Manes.05G050500, Manes.14G040300, Manes.18G016000, Manes.17G074000, Manes.04G156300, Manes.16G105900, Manes.09G139100, Manes.16G112200, Manes.S078900, Manes.01G172800, Manes.11G054100, Manes.14G112200, Manes.04G007000, Manes.S099400,
Manes.12G020000, Manes.09G147000, Manes.16G020000, Manes.16G135100, Manes.11G157700, Manes.15G175100, Manes.13G001600, Manes.09G102100, Manes.11G079400, Manes.04G042100, Manes.09G171100, Manes.02G128000, Manes.12G051400, Manes.08G032000, Manes.03G116000, Manes.02G035900, Manes.02G136200, Manes.16G110000, Manes.01G214300, Manes.13G045400, Manes.12G048100, Manes.06G096900, Manes.17G049200, Manes.01G047600, Manes.03G047900,
Manes.09G183500, Manes.02G195200, Manes.11G009500, Manes.S098500, Manes.16G030700, Manes.01G216800, Manes.10G050700, Manes.09G068700, Manes.09G051100, Manes.15G133700, Manes.01G147900, Manes.16G041900, Manes.16G100400, Manes.18G110800, Manes.14G071900, Manes.01G249600, Manes.11G133900, Manes.15G154800, Manes.15G027300, Manes.16G024700, Manes.15G163700, Manes.05G119000, Manes.18G007900, Manes.17G047600
